A KEGG organism pathway
Organism: Mandrillus leucophaeus (drill) (Eukaryotes > Animals > Mammals > Primates) (part 2 of 2)
Genes are placed on KEGG's reference pathway by orthology. The organism may not use every step.

Genes
JAK2 (105545438): tyrosine-protein kinase JAK2 isoform X1 [K04447; EC 2.7.10.2]
JUN (105534921): transcription factor AP-1 [K04448]
TP53 (105549866): cellular tumor antigen p53 isoform X1 [K04451]
MAX (105538450): protein max isoform X1 [K04453]
AKT3 (105540494): RAC-gamma serine/threonine-protein kinase isoform X1 [K04456; EC 2.7.11.1]
AKT1 (105541755): RAC-alpha serine/threonine-protein kinase [K04456; EC 2.7.11.1]
AKT2 (105542359): RAC-beta serine/threonine-protein kinase [K04456; EC 2.7.11.1]
MECOM (105549705): MDS1 and EVI1 complex locus protein EVI1 isoform X1 [K04462; EC 2.1.1.367]
CHUK (105537745): inhibitor of nuclear factor kappa-B kinase subunit alpha [K04467; EC 2.7.11.10]
NFKB2 (105537783): nuclear factor NF-kappa-B p100 subunit isoform X1 [K04469]
RAD51 (105546163): DNA repair protein RAD51 homolog 1 isoform X1 [K04482]
TCF7L1 (105528862): transcription factor 7-like 1 [K04490]
TCF7L2 (105530146): transcription factor 7-like 2 isoform X1 [K04491]
LEF1 (105546575): lymphoid enhancer-binding factor 1 isoform X1 [K04492]
CTBP1 (105532667): C-terminal binding protein [K04496; EC 1.1.1.428]
CTBP2 (105544139): C-terminal binding protein [K04496; EC 1.1.1.428]
EP300 (105538831): histone acetyltransferase p300 isoform X1 [K04498; EC 2.3.1.48]
CREBBP (105541509): CREB-binding protein [K04498; EC 2.3.1.48]
SMAD2 (105531149): mothers against decapentaplegic homolog 2 isoform X1 [K04500]
SMAD4 (105531177): mothers against decapentaplegic homolog 4 [K04501]
CCND1 (105544506): G1/S-specific cyclin-D1 [K04503]
PPARD (105544208): peroxisome proliferator-activated receptor delta [K04504]
RHOA (105540348): transforming protein RhoA [K04513]
ROCK1 (105551188): rho-associated protein kinase 1 [K04514; EC 2.7.11.39]
CAMK2B (105541945): calcium/calmodulin-dependent protein kinase type II subunit beta [K04515; EC 2.7.11.17]
CAMK2A (105543432): calcium/calmodulin-dependent protein kinase type II subunit alpha isoform X1 [K04515; EC 2.7.11.17]
CAMK2G (105547509): calcium/calmodulin-dependent protein kinase type II subunit gamma [K04515; EC 2.7.11.17]
CAMK2D (105551865): calcium/calmodulin-dependent protein kinase type II subunit delta [K04515; EC 2.7.11.17]
GNB1 (105544663): guanine nucleotide-binding protein G(I)/G(S)/G(T) subunit beta-1 isoform X1 [K04536]
GNB2 (105543670): guanine nucleotide-binding protein G(I)/G(S)/G(T) subunit beta-2 [K04537]
GNB4 (105539926): guanine nucleotide-binding protein subunit beta-4 [K04538]
GNB5 (105544043): LOW QUALITY PROTEIN: guanine nucleotide-binding protein subunit beta-5 [K04539]
GNG3 (105549051): guanine nucleotide-binding protein G(I)/G(S)/G(O) subunit gamma-3 [K04540]
GNGT1 (105535557): guanine nucleotide-binding protein G(T) subunit gamma-T1 [K04548]
GNGT2 (105553288): guanine nucleotide-binding protein G(I)/G(S)/G(O) subunit gamma-T2 [K04549]
BCL2L1 (105539496): bcl-2-like protein 1 isoform X1 [K04570]
GNAI3 (105530947): guanine nucleotide-binding protein G(k) subunit alpha [K04630]
GNAI1 (105543912): guanine nucleotide-binding protein G(i) subunit alpha-1 [K04630]
GNAI2 (105548989): guanine nucleotide-binding protein G(i) subunit alpha-2 isoform X1 [K04630]
105548339: guanine nucleotide-binding protein G(s) subunit alpha isoforms XLas isoform X1 [K04632]
105548340: neuroendocrine secretory protein 55 [K04632]
GNAQ (105542500): guanine nucleotide-binding protein G(q) subunit alpha [K04634]
GNA11 (105530008): guanine nucleotide-binding protein subunit alpha-11 [K04635]
GNA13 (105532531): guanine nucleotide-binding protein subunit alpha-13 [K04639]
BMP4 (105553593): bone morphogenetic protein 4 [K04662]
TGFBR1 (105549297): TGF-beta receptor type-1 [K04674; EC 2.7.11.30]
SP1 (105554908): transcription factor Sp1 [K04684]
CDKN2B (105533793): cyclin-dependent kinase inhibitor 2B [K04685]
IFNG (105537103): interferon gamma [K04687]
RPS6KB1 (105539063): ribosomal protein S6 kinase beta-1 isoform X1 [K04688; EC 2.7.11.1]
RPS6KB2 (105544470): ribosomal protein S6 kinase beta-2 [K04688; EC 2.7.11.1]
STAT3 (105552958): signal transducer and activator of transcription 3 [K04692]
PIM1 (105544243): serine/threonine-protein kinase pim-1 [K04702; EC 2.7.11.1]
CBL (105528294): E3 ubiquitin-protein ligase CBL [K04707; EC 2.3.2.27]
XIAP (105554881): E3 ubiquitin-protein ligase XIAP [K04725; EC 2.3.2.27]
BID (105542917): BH3-interacting domain death agonist isoform X1 [K04726]
NFKBIA (105550156): NF-kappa-B inhibitor alpha isoform X1 [K04734]
RELA (105528449): transcription factor p65 isoform X1 [K04735]
IL3 (105531358): interleukin-3 [K04736]
IL3RA (105554243): interleukin-3 receptor subunit alpha [K04737]
CSF2RB (105538912): cytokine receptor common subunit beta isoform X1 [K04738]
IL6R (105544816): interleukin-6 receptor subunit alpha isoform X1 [K05055]
IL6ST (105551494): interleukin-6 receptor subunit beta [K05060]
CSF3R (105545944): granulocyte colony-stimulating factor receptor isoform X1 [K05061]
IL12RB1 (105547587): interleukin-12 receptor subunit beta-1 [K05063]
IL12RB2 (105550102): interleukin 12 receptor beta-2 [K05064]
IL23R (105550099): interleukin 23 receptor [K05065]
CSF2RA (105554242): granulocyte-macrophage colony-stimulating factor receptor subunit alpha [K05066]
IL5RA (105551537): interleukin-5 receptor subunit alpha isoform X1 [K05067]
IL2RA (105535718): interleukin-2 receptor subunit alpha isoform X1 [K05068]
IL2RB (105538904): interleukin-2 receptor subunit beta isoform X1 [K05069]
IL2RG (105548157): cytokine receptor common subunit gamma isoform X1 [K05070]
IL4R (105541484): interleukin-4 receptor subunit alpha [K05071]
IL7R (105555430): interleukin-7 receptor subunit alpha [K05072]
IL15RA (105535758): interleukin-15 receptor subunit alpha [K05074]
IL13RA1 (105537511): interleukin-13 receptor subunit alpha-1 [K05076]
105533027: erythropoietin receptor [K05079]
105550189: erythropoietin receptor-like [K05079]
ERBB2 (105553066): receptor tyrosine-protein kinase erbB-2 [K05083; EC 2.7.10.1]
IGF1R (105531828): insulin-like growth factor 1 receptor [K05087; EC 2.7.10.1]
PDGFRB (105543434): platelet-derived growth factor receptor beta isoform X1 [K05089; EC 2.7.10.1]
CSF1R (105543435): macrophage colony-stimulating factor 1 receptor [K05090; EC 2.7.10.1]
KIT (105548468): mast/stem cell growth factor receptor Kit isoform X1 [K05091; EC 2.7.10.1]
FLT3 (105553811): receptor-type tyrosine-protein kinase FLT3 [K05092; EC 2.7.10.1]
FGFR2 (105554550): fibroblast growth factor receptor 2 isoform X1 [K05093; EC 2.7.10.1]
FGFR3 (105532657): fibroblast growth factor receptor 3 isoform X1 [K05094; EC 2.7.10.1]
FGFR4 (105546717): fibroblast growth factor receptor 4 [K05095; EC 2.7.10.1]
FLT4 (105537301): vascular endothelial growth factor receptor 3 [K05097; EC 2.7.10.1]
MET (105553697): hepatocyte growth factor receptor [K05099; EC 2.7.10.1]
ALK (105533948): ALK tyrosine kinase receptor [K05119; EC 2.7.10.1]
RET (105534464): proto-oncogene tyrosine-protein kinase receptor Ret [K05126; EC 2.7.10.1]
105546382: interferon receptor 1 [K05130]
IFNAR1 (105553144): interferon alpha/beta receptor 1 [K05130]
IFNAR2 (105546376): interferon alpha/beta receptor 2 [K05131]
IFNGR1 (105538544): interferon gamma receptor 1 [K05132]
IFNGR2 (105553170): interferon gamma receptor 2 [K05133]
IL6 (105534984): interleukin-6 isoform X1 [K05405]
IL12A (105552064): interleukin-12 subunit alpha isoform X1 [K05406]
105533798: interferon alpha [K05414]
IFNA8 (105533799): interferon alpha-8 [K05414]
IFNA2 (105533800): interferon alpha-2 [K05414]
IFNA6 (105537891): interferon alpha-6 [K05414]
105537892: interferon alpha [K05414]
105537894: interferon alpha [K05414]
IL12B (105529523): interleukin-12 subunit beta [K05425]
IL23A (105529947): interleukin 23 subunit alpha [K05426]
IL5 (105531349): interleukin-5 [K05428]
IL2 (105538406): interleukin-2 [K05429]
IL4 (105531344): interleukin-4 isoform X1 [K05430]
IL7 (105545992): interleukin-7 isoform X1 [K05431]
IL13 (105531346): interleukin 13 [K05435]
EPO (105543667): erythropoietin isoform X1 [K05437]
VEGFA (105544346): vascular endothelial growth factor A isoform X1 [K05448]
VEGFC (105543587): vascular endothelial growth factor C [K05449]
VEGFD (105550584): vascular endothelial growth factor D [K05449]
FLT3LG (105539145): fms-related tyrosine kinase 3 ligand isoform X1 [K05454]
IGF1 (105530906): insulin-like growth factor I isoform X1 [K05459]
HGF (105543916): hepatocyte growth factor isoform X1 [K05460]
KITLG (105545859): kit ligand isoform X1 [K05461]
LAMC1 (105550421): laminin subunit gamma-1 [K05635]
LAMB1 (105544087): laminin subunit beta-1 isoform X1 [K05636]
LAMA1 (105549719): LOW QUALITY PROTEIN: laminin subunit alpha-1 [K05637]
LAMA2 (105551977): laminin subunit alpha-2 [K05637]
NFE2L2 (105548024): nuclear factor erythroid 2-related factor 2 [K05638]
105552371: cadherin-1 [K05689]
CTNNA2 (105530684): catenin alpha [K05691]
CTNNA1 (105551834): catenin alpha [K05691]
FN1 (105528087): fibronectin [K05717]
ITGB1 (105549004): integrin beta-1 [K05719]
PTK2 (105546847): focal adhesion kinase 1 [K05725; EC 2.7.10.2]
PLCB2 (105546224): 1-phosphatidylinositol 4,5-bisphosphate phosphodiesterase beta-2 [K05858; EC 3.1.4.11]
PLCB3 (105549095): 1-phosphatidylinositol 4,5-bisphosphate phosphodiesterase beta-3 isoform X1 [K05858; EC 3.1.4.11]
PLCB1 (105552818): 1-phosphatidylinositol 4,5-bisphosphate phosphodiesterase beta-1 [K05858; EC 3.1.4.11]
PLCB4 (105553023): 1-phosphatidylinositol 4,5-bisphosphate phosphodiesterase beta-4 [K05858; EC 3.1.4.11]
PLCG2 (105546817): 1-phosphatidylinositol 4,5-bisphosphate phosphodiesterase gamma-2 [K05859; EC 3.1.4.11]
DLL3 (105534643): delta [K06051]
DLL1 (105542049): delta [K06051]
DLL4 (105546172): delta [K06051]
JAG1 (105552936): protein jagged-1 isoform X1 [K06052]
HES1 (105540665): transcription factor HES-1 [K06054]
HDAC2 (105532430): histone deacetylase 2 isoform X1 [K06067; EC 3.5.1.98]
HDAC1 (105535063): histone deacetylase 1 isoform X1 [K06067; EC 3.5.1.98]
PTCH1 (105536603): protein patched homolog 1 [K06225]
SMO (105550918): smoothened homolog [K06226]
SUFU (105537791): suppressor of fused homolog isoform X1 [K06229]
GLI3 (105550240): transcriptional activator GLI3 isoform X1 [K06230]
HHIP (105544592): hedgehog-interacting protein [K06231]
COL4A6 (105541413): collagen alpha-6(IV) chain isoform X1 [K06237]
COL4A5 (105541512): collagen alpha-5(IV) chain [K06237]
COL4A3 (105543172): collagen alpha-3(IV) chain [K06237]
COL4A4 (105543173): collagen alpha-4(IV) chain [K06237]
COL4A1 (105546552): collagen alpha-1(IV) chain [K06237]
COL4A2 (105546564): collagen alpha-2(IV) chain [K06237]
LAMA3 (105545233): laminin subunit alpha-3 isoform X1 [K06240]
LAMA5 (105548407): LOW QUALITY PROTEIN: laminin subunit alpha-5 [K06240]
LAMA4 (105532439): laminin subunit alpha-4 isoform X1 [K06241]
LAMB2 (105540363): laminin subunit beta-2 [K06243]
LAMB3 (105536421): laminin subunit beta-3 [K06244]
LAMB4 (105544107): laminin subunit beta-4 [K06245]
LAMC2 (105550424): laminin subunit gamma-2 [K06246]
LAMC3 (105532867): laminin subunit gamma-3 [K06247]
ITGA2B (105543805): integrin alpha-IIb [K06476]
ITGA2 (105552128): integrin alpha-2 [K06481]
ITGA3 (105553271): integrin alpha-3 isoform X1 [K06482]
ITGA6 (105548065): integrin alpha-6 isoform X1 [K06485]
ITGAV (105553894): integrin alpha-V isoform X1 [K06487]
RB1 (105552849): retinoblastoma-associated protein [K06618]
ABL1 (105532842): tyrosine-protein kinase ABL1 [K06619; EC 2.7.10.2]
E2F3 (105552485): transcription factor E2F3 [K06620]
CDKN2A (105533792): cyclin-dependent kinase inhibitor 2A [K06621]
CDKN1B (105549206): cyclin-dependent kinase inhibitor 1B isoform X1 [K06624]
CDKN1A (105544234): LOW QUALITY PROTEIN: cyclin-dependent kinase inhibitor 1 [K06625]
CCNE2 (105538723): G1/S-specific cyclin-E2 isoform X1 [K06626]
CCNE1 (105550361): G1/S-specific cyclin-E1 isoform X1 [K06626]
CCNA1 (105548801): cyclin-A1 [K06627]
CCNA2 (105551507): cyclin-A2 [K06627]
MDM2 (105537114): E3 ubiquitin-protein ligase Mdm2 isoform X1 [K06643; EC 2.3.2.27]
105534661: netrin receptor DCC [K06765]
FOXO1 (105546932): forkhead box protein O1 [K07201]
MTOR (105551388): serine/threonine-protein kinase mTOR [K07203; EC 2.7.11.1]
IKBKB (105554929): inhibitor of nuclear factor kappa-B kinase subunit beta [K07209; EC 2.7.11.10]
IKBKG (105534277): LOW QUALITY PROTEIN: NF-kappa-B essential modulator [K07210]
SLC2A1 (105555046): solute carrier family 2, facilitated glucose transporter member 1 [K07299]
ARHGEF12 (105528264): Rho guanine nucleotide exchange factor 12 [K07532]
GNB3 (105541805): guanine nucleotide-binding protein G(I)/G(S)/G(T) subunit beta-3 isoform X1 [K07825]
GNG2 (105553607): guanine nucleotide-binding protein G(I)/G(S)/G(O) subunit gamma-2 isoform X1 [K07826]
KRAS (105550009): GTPase KRas [K07827]
NRAS (105554356): GTPase NRas isoform X1 [K07828]
RALA (105534009): ras-related protein Ral-A [K07834]
RALB (105542066): ras-related protein Ral-B isoform X1 [K07835]
RAC2 (105538902): ras-related C3 botulinum toxin substrate 2 isoform X1 [K07860]
RAC3 (105531520): ras-related C3 botulinum toxin substrate 3 [K07861]
RASSF5 (105554548): Ras association domain-containing protein 5 [K08015]
105541972: uncharacterized protein LOC105541972 [K08041; EC 4.6.1.1]
ADCY2 (105535662): adenylate cyclase type 2 [K08042; EC 4.6.1.1]
ADCY3 (105534027): adenylate cyclase type 3 [K08043; EC 4.6.1.1]
ADCY4 (105532738): adenylate cyclase type 4 [K08044; EC 4.6.1.1]
ADCY5 (105533183): adenylate cyclase type 5 [K08045; EC 4.6.1.1]
ADCY6 (105544918): adenylate cyclase type 6 isoform X1 [K08046; EC 4.6.1.1]
ADCY7 (105545643): adenylate cyclase type 7 [K08047; EC 4.6.1.1]
ADCY8 (105530895): adenylate cyclase type 8 isoform X1 [K08048; EC 4.6.1.1]
ADCY9 (105541508): adenylate cyclase type 9 [K08049; EC 4.6.1.1]
HIF1A (105538454): hypoxia-inducible factor 1 alpha [K08268]
RUNX1 (105553168): runt-related transcription factor 1 [K08367]
LPAR5 (105541792): lysophosphatidic acid receptor 5 [K08390]
RXRA (105547812): retinoic acid receptor RXR-alpha isoform X1 [K08524]
RXRB (105537157): retinoid X receptor beta [K08525]
RXRG (105552456): retinoid X receptor gamma [K08526]
RARA (105553040): retinoic acid receptor alpha isoform X1 [K08527]
RARB (105535641): retinoic acid receptor beta [K08528]
PPARG (105542171): peroxisome proliferator-activated receptor gamma [K08530]
ESR1 (105551527): estrogen receptor isoform X1 [K08550]
ESR2 (105538440): estrogen receptor beta isoform X1 [K08551]
AR (105540039): androgen receptor [K08557]
105537660: baculoviral IAP repeat-containing protein 5-like isoform X1 [K08731]
BIRC5 (105545796): baculoviral IAP repeat-containing protein 5 isoform X1 [K08731]
105530438: ral-GDS-related protein-like [K08732]
105533469: LOW QUALITY PROTEIN: ral-GDS-related protein-like [K08732]
105537592: ral-GDS-related protein-like [K08732]
RALGDS (105542946): ral guanine nucleotide dissociation stimulator isoform X1 [K08732]
RGL4 (105546073): ral-GDS-related protein [K08732]
105552366: LOW QUALITY PROTEIN: ral-GDS-related protein-like [K08732]
APPL1 (105552676): DCC-interacting protein 13-alpha [K08733]
MLH1 (105541060): DNA mismatch repair protein Mlh1 isoform X1 [K08734]
MSH2 (105540850): DNA mismatch repair protein Msh2 [K08735]
MSH3 (105550607): DNA mismatch repair protein Msh3 [K08736]
MSH6 (105540838): DNA mismatch repair protein Msh6 isoform X1 [K08737]
105533249: cytochrome c-like [K08738]
105549520: cytochrome c-like [K08738]
105553485: cytochrome c [K08738]
105553918: cytochrome c-like [K08738]
RALBP1 (105542375): RalA-binding protein 1 [K08773]
TGFA (105529939): protransforming growth factor alpha isoform X1 [K08774]
BRCA2 (105552218): breast cancer type 2 susceptibility protein [K08775]
DAPK2 (105530325): death-associated protein kinase 2 isoform X1 [K08803; EC 2.7.11.1]
DAPK1 (105535953): death-associated protein kinase 1 isoform X1 [K08803; EC 2.7.11.1]
PIM2 (105547715): serine/threonine-protein kinase pim-2 [K08806; EC 2.7.11.1]
ARAF (105541693): serine/threonine-protein kinase A-Raf [K08845; EC 2.7.11.1]
BCR (105546064): breakpoint cluster region protein [K08878; EC 2.7.11.1]
HEYL (105537958): hairy/enhancer-of-split related with YRPW motif-like protein isoform X1 [K09091]
HEY2 (105543230): hairy/enhancer-of-split related with YRPW motif protein 2 isoform X1 [K09091]
HEY1 (105545995): hairy/enhancer-of-split related with YRPW motif protein 1 isoform X1 [K09091]
EPAS1 (105528828): hypoxia-inducible factor 2 alpha [K09095]
ARNT (105534792): aryl hydrocarbon receptor nuclear translocator [K09097]
NCOA1 (105534028): nuclear receptor coactivator 1 [K09101; EC 2.3.1.48]
CCDC6 (105545393): coiled-coil domain-containing protein 6 [K09288]
NCOA4 (105534413): nuclear receptor coactivator 4 [K09289]
105540689: tropomyosin alpha-3 chain-like isoform X1 [K09290]
TPM3 (105554059): tropomyosin alpha-3 chain isoform X1 [K09290]
TPR (105553179): nucleoprotein TPR isoform X1 [K09291]
TFG (105553763): protein TFG [K09292]
PAX8 (105530462): paired box protein Pax-8 [K09293]
105533664: paired box protein Pax-8-like [K09293]
E2F2 (105538086): transcription factor E2F2 [K09389]
SPI1 (105554821): transcription factor PU.1 [K09438]
MITF (105532758): microphthalmia-associated transcription factor [K09455]
HSP90B1 (105536204): endoplasmin [K09487]
EGLN1 (105528819): hypoxia-inducible factor prolyl hydroxylase [K09592; EC 1.14.11.29]
EGLN2 (105542161): hypoxia-inducible factor prolyl hydroxylase [K09592; EC 1.14.11.29]
EGLN3 (105553443): hypoxia-inducible factor prolyl hydroxylase [K09592; EC 1.14.11.29]
AGT (105528652): angiotensinogen isoform X1 [K09821]
TRAF4 (105552020): TNF receptor-associated factor 4 [K09848]
TRAF5 (105536404): TNF receptor-associated factor 5 [K09849]
RASSF1 (105548978): Ras association domain-containing protein 1 [K09850]
CXCL8 (105531135): interleukin-8 isoform X1 [K10030]
RUNX1T1 (105538706): CBFA2/RNUX1 translocation partner 1 [K10053]
PML (105529856): protein PML isoform X1 [K10054; EC 2.3.2.-]
ZBTB16 (105537434): zinc finger and BTB domain-containing protein 16 [K10055]
JUP (105552975): junction plakoglobin [K10056]
PMAIP1 (105553919): phorbol-12-myristate-13-acetate-induced protein 1 [K10131]
BBC3 (105531978): bcl-2-binding component 3 [K10132]
DDB2 (105554817): DNA damage-binding protein 2 isoform X1 [K10140]
CCND2 (105551132): G1/S-specific cyclin-D2 isoform X1 [K10151]
CCND3 (105544297): G1/S-specific cyclin-D3 isoform X1 [K10152]
KEAP1 (105549825): kelch-like ECH-associated protein 1 [K10456]
ZBTB17 (105549424): zinc finger and BTB domain-containing protein 17 isoform X1 [K10500]
PTCH2 (105555086): LOW QUALITY PROTEIN: protein patched homolog 2 [K11101]
TERT (105528129): telomerase reverse transcriptase [K11126; EC 2.7.7.49]
JAK1 (105543512): tyrosine-protein kinase JAK1 [K11217; EC 2.7.10.2]
JAK3 (105547548): tyrosine-protein kinase JAK3 [K11218; EC 2.7.10.2]
STAT1 (105535217): signal transducer and activator of transcription 1-alpha/beta isoform X1 [K11220]
STAT2 (105529948): signal transducer and activator of transcription 2 isoform X1 [K11221]
STAT4 (105535215): signal transducer and activator of transcription 4 [K11222]
STAT5A (105552959): signal transducer and activator of transcription 5A [K11223]
105553080: signal transducer and activator of transcription 5B [K11224]
STAT6 (105545561): signal transducer and activator of transcription 6 [K11225]
NCOA3 (105542274): LOW QUALITY PROTEIN: nuclear receptor coactivator 3 [K11256; EC 2.3.1.48]
PTGS2 (105553184): prostaglandin G/H synthase 2 [K11987; EC 1.14.99.1]
SHH (105534384): sonic hedgehog protein [K11988]
ARHGEF1 (105541860): Rho guanine nucleotide exchange factor 1 [K12330]
ARHGEF11 (105548673): Rho guanine nucleotide exchange factor 11 [K12331]
RASGRP2 (105549110): RAS guanyl-releasing protein 2 [K12361]
RASGRP3 (105542614): RAS guanyl-releasing protein 3 [K12362]
RASGRP4 (105534626): RAS guanyl-releasing protein 4 [K12363]
NOS2 (105552048): nitric oxide synthase, inducible [K13241; EC 1.14.13.39]
TGFB1 (105542552): transforming growth factor beta-1 [K13375]
TGFB2 (105544786): transforming growth factor beta-2 isoform X1 [K13376]
TGFB3 (105540815): transforming growth factor beta-3 [K13377]
IGF2 (105545322): insulin-like growth factor II isoform X1 [K13769]
BAK1 (105544178): bcl-2 homologous antagonist/killer isoform X1 [K14021]
EML4 (105538344): echinoderm microtubule-associated protein-like 4 [K15420]
ARNT2 (105542245): aryl hydrocarbon receptor nuclear translocator 2 [K15589]
BIRC3 (105542732): baculoviral IAP repeat-containing protein 3 [K16060]
BIRC2 (105542734): baculoviral IAP repeat-containing protein 2 isoform X1 [K16060]
BIRC7 (105548390): baculoviral IAP repeat-containing protein 7 [K16061]
BCL2L11 (105540034): bcl-2-like protein 11 isoform X1 [K16341]
EDN1 (105546465): endothelin-1 [K16366]
GLI1 (105545574): zinc finger protein GLI1 isoform X1 [K16797]
GLI2 (105542064): zinc finger protein GLI2 [K16798]
VEGFB (105549166): vascular endothelial growth factor B [K16858]
PGF (105540798): placenta growth factor isoform X1 [K16859]
PDGFB (105538858): platelet-derived growth factor subunit B [K17386]
ROCK2 (105528513): rho-associated protein kinase 2 [K17388; EC 2.7.11.39]
E2F1 (105528432): transcription factor E2F1 [K17454]
FGF1 (105549556): LOW QUALITY PROTEIN: fibroblast growth factor 1 [K18496]
FGF2 (105538400): fibroblast growth factor 2 [K18497]
KIF7 (105544077): kinesin-like protein KIF7 [K18806]
PLEKHG5 (105540579): pleckstrin homology domain-containing family G member 5 [K19464]
PRKCB (105545146): protein kinase C beta type [K19662; EC 2.7.11.13]
PRKCG (105539692): protein kinase C gamma type [K19663; EC 2.7.11.13]
NOTCH2 (105533886): LOW QUALITY PROTEIN: neurogenic locus notch homolog protein 2 [K20994]
NOTCH3 (105540118): LOW QUALITY PROTEIN: neurogenic locus notch homolog protein 3 [K20995]
105531504: Notch 4 [K20996]
BMP2 (105552761): bone morphogenetic protein 2 [K21283]
TXNRD3 (105533158): thioredoxin reductase (NADPH) [K22182; EC 1.8.1.9]
TXNRD1 (105536210): thioredoxin reductase (NADPH) [K22182; EC 1.8.1.9]
TXNRD2 (105543866): thioredoxin reductase (NADPH) [K22182; EC 1.8.1.9]
FGF23 (105551129): fibroblast growth factor 23 [K22428]
FGF21 (105539207): fibroblast growth factor 21 [K22429]
SMAD3 (105530839): mothers against decapentaplegic homolog 3 isoform X1 [K23605]
GSTP1 (105544479): glutathione S-transferase P isoform X1 [K23790; EC 2.5.1.18]

The pathway described above: Pathways in cancer - Mandrillus leucophaeus (drill)
KEGG pathway mleu05200
